Lyases: phosphorus-oxygen lyases (EC 4.6) in the metabolic network seed_Seed158879_1 of Staphylococcus aureus (strain N315)

- ATP diphosphate-lyase (cyclizing; 3',5'-cyclic-AMP-forming) (rxn00065): ATP => diphosphate + 3',5'-cyclic AMP [cytoplasm]. Genes: peg.886. EC 4.6.1.1
